# Oxidative phosphorylation - Bdellovibrio bacteriovorus Tiberius
KEGG pathway bbat00190
Organism: Bdellovibrio bacteriovorus Tiberius (Prokaryotes > Bacteria > Bdellovibrionota > Bdellovibrio)
Derived from the reference map by orthology, which does not show that the pathway is active here.
Class: Metabolism > Energy metabolism

Reactions
Succinate + Quinone => Fumarate + Hydroquinone. Quinone + Succinate <=> Hydroquinone + Fumarate (R02164, EC 1.3.5.1). Catalysed by succinate dehydrogenase flavoprotein subunit: sdhA (Bdt_0023); succinate dehydrogenase iron-sulfur subunit: sdhB (Bdt_0024); succinate dehydrogenase cytochrome b subunit: sdhC (Bdt_0022).
Ubiquinone + NADH + H+ => Ubiquinol + NAD+. Ubiquinone + NADH + H+ + 4 H+ <=> Ubiquinol + NAD+ + 4 H+ (R11945, EC 7.1.1.2). Catalysed by NADH-quinone oxidoreductase subunit A: nuoA (Bdt_3758); NADH-quinone oxidoreductase subunit B: nuoB (Bdt_3016); NADH-quinone oxidoreductase subunit E: nuoE (Bdt_3014); NADH-quinone oxidoreductase subunit F: nuoF (Bdt_3013); NADH-quinone oxidoreductase subunit G: nuoG (Bdt_3012); NADH-quinone oxidoreductase subunit H: nuoH (Bdt_3757); NADH-quinone oxidoreductase subunit I: nuoI (Bdt_3011); NADH-quinone oxidoreductase subunit J: nuoJ (Bdt_3756); NADH-quinone oxidoreductase subunit K: nuoK (Bdt_3755); NADH-quinone oxidoreductase subunit L: nuoL (Bdt_3754); NADH-quinone oxidoreductase subunit M: nuoM (Bdt_3753); NADH-quinone oxidoreductase subunit N: nuoN (Bdt_3752); NADH-quinone oxidoreductase subunit C/D: nuoD (Bdt_3015).

Other genes on the map
fixP (Bdt_2527): cytochrome c oxidase cbb3-type subunit III [K00406]
Bdt_2526: cytochrome c oxidase cbb3-type subunit IV [K00407]
ppk (Bdt_0956): polyphosphate kinase [K00937; EC 2.7.4.1]
Bdt_0547: hypothetical protein [K01507; EC 3.6.1.1]
atpB (Bdt_0009): F-type H+-transporting ATPase subunit a [K02108]
atpF (Bdt_3768): F-type H+-transporting ATPase subunit b [K02109]
atpF (Bdt_3769): F-type H+-transporting ATPase subunit b [K02109]
atpE_H (Bdt_0010): F-type H+-transporting ATPase subunit c [K02110]
atpA (Bdt_3766): F0F1 ATP synthase subunit alpha [K02111; EC 7.1.2.2, 7.2.2.1]
atpB (Bdt_3764): F0F1 ATP synthase subunit beta [K02112; EC 7.1.2.2, 7.2.2.1]
atpD (Bdt_3767): F-type H+-transporting ATPase subunit delta [K02113]
atpC (Bdt_3763): F-type H+-transporting ATPase subunit epsilon [K02114]
atpG (Bdt_3765): F-type H+-transporting ATPase subunit gamma [K02115]
ctaB (Bdt_0285): protoheme IX farnesyltransferase [K02257; EC 2.5.1.141]
ctaA (Bdt_2170): cytochrome aa3 controlling protein CtaA [K02259; EC 1.17.99.9]
ctaD (Bdt_0282): cytochrome c oxidase subunit I [K02274; EC 7.1.1.9]
ctaC (Bdt_0281): cytochrome c oxidase, subunit II [K02275; EC 7.1.1.9]
ctaE (Bdt_0283): cytochrome c oxidase subunit III [K02276; EC 7.1.1.9]
Bdt_0284: hypothetical protein [K02277; EC 7.1.1.9]
ndh (Bdt_0329): NADH dehydrogenase [K03885; EC 1.6.5.9]
fixN (Bdt_2525): cytochrome c oxidase, cbb3-type, subunit I [K15862; EC 7.1.1.9]

Modules complete in this genome
Cytochrome c oxidase, cbb3-type (M00156)
NADH:quinone oxidoreductase, prokaryotes (M00144)
Cytochrome c oxidase, prokaryotes (M00155)
F-type ATPase, prokaryotes and chloroplasts (M00157)
